spermidine biosynthesis I

Organism: Shewanella oneidensis MR-1
Source: SONE211586Cyc 22.5 (computationally predicted pathway/genome database)

Identifier: BSUBPOLYAMSYN-PWY
Synonyms: arginine degradation to spermidine; spermidine biosynthesis
Pathway class: Spermidine Biosynthesis
Part of: superpathway of polyamine biosynthesis II
Linked pathways: S-adenosyl-L-methionine -> S-adenosyl-L-methionine biosynthesis; spermidine -> spermine biosynthesis
Evidence: computational

Reaction steps:
1. S-adenosyl-L-methionine + H+ => CO2 + S-adenosyl 3-(methylthio)propylamine (EC 4.1.1.50; SAMDECARB-RXN)
   enzyme: S-adenosylmethionine decarboxylase SpeD, encoded by speD (SO_1871)
2. putrescine + S-adenosyl 3-(methylthio)propylamine => H+ + spermidine + S-methyl-5'-thioadenosine (EC 2.5.1.16; SPERMIDINESYN-RXN)
   enzyme: spermine/spermidine synthase family protein, encoded by SO_0960; located in cytosol
   enzyme: spermidine synthase SpeE, encoded by speE (SO_3763); located in inner membrane

Genes (3): speD, SO_0960, speE
